(R)-pantothenate biosynthesis in Flavobacterium swingsii

Class: Cofactor biosynthesis. Proteins placed by automatic annotation (unreviewed entries).

Sub-pathway: (R)-pantoate from 3-methyl-2-oxobutanoate
Step 1 of 2: 3-methyl-2-oxobutanoate hydroxymethyltransferase (EC 2.1.2.11). Genes: panB (SAMN05660845_0891, A0A1I0WQN6)
  (6R)-5,10-methylene-5,6,7,8-tetrahydrofolate + 3-methyl-2-oxobutanoate + H2O = 2-dehydropantoate + (6S)-5,6,7,8-tetrahydrofolate [RHEA:11824]

Sub-pathway: beta-alanine from L-aspartate
Step 1 of 1: aspartate 1-decarboxylase (EC 4.1.1.11). Genes: panD (SAMN05660845_1225, A0A1I0XGN5)
  L-aspartate + H(+) = beta-alanine + CO2 [RHEA:19497]

Sub-pathway: (R)-pantothenate from (R)-pantoate and beta-alanine
Step 1 of 1: pantoate--beta-alanine ligase (AMP-forming) (EC 6.3.2.1). Genes: panC (SAMN05660845_1226, A0A1I0XGQ7)
  (R)-pantoate + beta-alanine + ATP = (R)-pantothenate + AMP + diphosphate + H(+) [RHEA:10912]
